Organism: Trifolium pratense
Source: MapMan bin assignment (PLAZA 5.0)

Genes assigned to this bin (2):
- TPR.G37121
- TPR.G1254

MapMan bin: Protein biosynthesis > ribosome biogenesis > rRNA biosynthesis > rRNA processing factor (RRP1)
Identifier: 17.1.1.5
Parent bin: Protein biosynthesis > ribosome biogenesis > rRNA biosynthesis
